One subsystem of Gut microbiome atlas model msp_1541, a genome-scale metabolic model of unclassified Lachnospiraceae (metagenomic species pangenome msp_1541): 13 reactions.
The model file names no subsystems; reactions are grouped by the subsystem or pathway that their identifiers have in BiGG, VMH, KEGG or MetaCyc, so a group may be only a fragment of its pathway.

- NADH + H+ + D-Glyceraldehyde => NAD + Glycerol in the cytosol. Glycerol:NAD+ oxidoreductase (EC 1.1.1.1, 1.1.1.2, 1.1.1.21, 1.1.1.72), no gene assigned.
- ATP + Glycerol => ADP + Glycerol-3-phosphate in the cytosol. ATP:glycerol 3-phosphotransferase (EC 2.7.1.30), no gene assigned.
- Glycerol-3-phosphate + Acyl-CoA => CoA + 1-Acyl-sn-glycerol 3-phosphate in the cytosol. acyl-CoA:sn-glycerol-3-phosphate 1-O-acyltransferase (EC 2.3.1.15), no gene assigned.
- 1-Acyl-sn-glycerol 3-phosphate + Acyl-CoA => CoA + 1,2-diacyl-sn-glycerol 3-phosphate in the cytosol. 1-acylglycerol-3-phosphate O-acyltransferase (EC 2.3.1.51), no gene assigned.
- Glycerol => H2O + 3-Hydroxypropanal in the cytosol. Glycerol hydro-lyase (EC 4.2.1.30), no gene assigned.
- NADPH + H+ + D-Glyceraldehyde => NADP + Glycerol in the cytosol. Glycerol:NADP+ oxidoreductase (EC 1.1.1.1, 1.1.1.2, 1.1.1.21, 1.1.1.72), no gene assigned.
- H2O + NAD + D-Glyceraldehyde => NADH + 2 H+ + Glycerate in the cytosol. D-Glyceraldehyde:NAD+ oxidoreductase (EC 1.2.1.3), no gene assigned.
- Phosphatidylglycerol + Diglucosyl-diacylglycerol <=> 1,2-Diacyl-sn-glycerol + Glycerophosphoglycoglycerolipid in the cytosol. Phosphatidylglycerol:membrane-derived-oligosaccharide-D-glucose (EC 2.7.8.20), no gene assigned.
- ATP + 1,2-Diacyl-sn-glycerol => ADP + 1,2-diacyl-sn-glycerol 3-phosphate in the cytosol. ATP:1,2-diacylglycerol 3-phosphotransferase (EC 2.7.1.107), no gene assigned.
- H2O + 1,2-Diacyl-sn-glycerol => Carboxylic acid + H+ + Glyceride in the cytosol. 1,2-Diacyl-sn-glycerol acylhydrolase (EC 3.1.1.3, 3.1.1.79), no gene assigned.
- H2O + Glyceride => Carboxylic acid + H+ + Glycerol in the cytosol. Glycerol-ester acylhydrolase (EC 3.1.1.23, 3.1.1.79), no gene assigned.
- UDP-6-sulfoquinovose + 1,2-Diacyl-sn-glycerol <=> UDP + SQDG in the cytosol. UDP-sulfoquinovose:diacylglycerol alpha-D-sulfoquinovosyltransferase (EC 2.4.1.-), no gene assigned.
- H2O + DGDG => Galactose + MGDG in the cytosol. Digalactosyl-diacylglycerol galactohydrolase (EC 3.2.1.22), no gene assigned.

Subsystem: Glycerolipid metabolism